Organism: Pisum sativum
Source: MapMan bin assignment (PLAZA 5.0)

Genes assigned to this bin (2):
- Psat3g006560
- Psat6g142560

MapMan bin: Amino acid metabolism > degradation > threonine > threonine aldolase
Identifier: 4.2.5.1
Parent bin: Amino acid metabolism > degradation > threonine
